Pathway: Ribosome - Microcoleus vaginatus
KEGG pathway mvag03010
Organism: Microcoleus vaginatus (Prokaryotes > Bacteria > Cyanobacteriota > Microcoleus)
Derived from the reference map by orthology, which does not show that the pathway is active here.
Class: Genetic Information Processing > Translation

Genes
- D0A34_27265: S1 RNA-binding domain-containing protein [K02945]
- D0A34_07665: S1 RNA-binding domain-containing protein [K02945]
- rpsB (D0A34_11090): 30S ribosomal protein S2 [K02967]
- D0A34_00250: 30S ribosomal protein S3 [K02982]
- rpsD (D0A34_09765): 30S ribosomal protein S4 [K02986]
- rpsE (D0A34_00300): 30S ribosomal protein S5 [K02988]
- D0A34_09950: 30S ribosomal protein S6 [K02990]
- D0A34_22395: 30S ribosomal protein S7 [K02992]
- D0A34_00285: 30S ribosomal protein S8 [K02994]
- D0A34_00360: 30S ribosomal protein S9 [K02996]
- D0A34_22410: 30S ribosomal protein S10 [K02946]
- D0A34_00335: 30S ribosomal protein S11 [K02948]
- D0A34_22390: 30S ribosomal protein S12 [K02950]
- D0A34_00330: 30S ribosomal protein S13 [K02952]
- D0A34_08540: 30S ribosomal protein S14 [K02954]
- D0A34_20455: 30S ribosomal protein S15 [K02956]
- rpsP (D0A34_09240): 30S ribosomal protein S16 [K02959]
- D0A34_00265: 30S ribosomal protein S17 [K02961]
- rpsR (D0A34_13650): 30S ribosomal protein S18 [K02963]
- D0A34_00240: 30S ribosomal protein S19 [K02965]
- D0A34_25235: 30S ribosomal protein S20 [K02968]
- D0A34_17590: 30S ribosomal protein S21 [K02970]
- D0A34_07965: 50S ribosomal protein L1 [K02863]
- rplB (D0A34_00235): 50S ribosomal protein L2 [K02886]
- D0A34_00220: 50S ribosomal protein L3 [K02906]
- D0A34_00225: 50S ribosomal protein L4 [K02926]
- D0A34_00280: 50S ribosomal protein L5 [K02931]
- D0A34_00290: 50S ribosomal protein L6 [K02933]
- D0A34_07975: 50S ribosomal protein L7/L12 [K02935]
- D0A34_02005: 50S ribosomal protein L9 [K02939]
- D0A34_07970: 50S ribosomal protein L10 [K02864]
- rplK (D0A34_07960): 50S ribosomal protein L11 [K02867]
- D0A34_00355: 50S ribosomal protein L13 [K02871]
- D0A34_00270: 50S ribosomal protein L14 [K02874]
- D0A34_00305: 50S ribosomal protein L15 [K02876]
- D0A34_00255: 50S ribosomal protein L16 [K02878]
- D0A34_00345: 50S ribosomal protein L17 [K02879]
- D0A34_00295: 50S ribosomal protein L18 [K02881]
- rplS (D0A34_07935): 50S ribosomal protein L19 [K02884]
- rplT (D0A34_27310): 50S ribosomal protein L20 [K02887]
- rplU (D0A34_19410): 50S ribosomal protein L21 [K02888]
- D0A34_00245: 50S ribosomal protein L22 [K02890]
- D0A34_00230: 50S ribosomal protein L23 [K02892]
- D0A34_00275: 50S ribosomal protein L24 [K02895]
- D0A34_01155: 50S ribosomal protein L25/general stress protein Ctc [K02897]
- D0A34_19415: 50S ribosomal protein L27 [K02899]
- D0A34_01495: 50S ribosomal protein L28 [K02902]
- D0A34_00260: 50S ribosomal protein L29 [K02904]
- D0A34_00365: 50S ribosomal protein L31 [K02909]
- D0A34_17960: 50S ribosomal protein L32 [K02911]
- rpmG (D0A34_13655): 50S ribosomal protein L33 [K02913]
- rpmH (D0A34_21745): 50S ribosomal protein L34 [K02914]
- rpmI (D0A34_27305): 50S ribosomal protein L35 [K02916]
- D0A34_00325: 50S ribosomal protein L36 [K02919]
- D0A34_00470: 23S ribosomal RNA [K01980]
